ecModel_batch_curated (Yeast-Species-GEMs, ec_Dekkera_bruxellensis_GEM): Lysine biosynthesis
Organism: Brettanomyces bruxellensis
33 reactions and 17 genes.

- ATP + L-aspartate → 4-phospho-L-aspartate + ADP in the cytoplasm. aspartate kinase (EC 2.7.2.4), encoded by A0A3F2YA09_DEKBR.
- 4-phospho-L-aspartate + H+ + NADPH → L-aspartate 4-semialdehyde + NADP(+) + phosphate in the cytoplasm. aspartate-semialdehyde dehydrogenase (EC 1.2.1.11), encoded by A0A3F2Y4C8_DEKBR.
- H+ + L-aspartate 4-semialdehyde + NADH → L-homoserine + NAD in the cytoplasm. homoserine dehydrogenase (NADH) (EC 1.1.1.3), encoded by A0A3F2Y7I8_DEKBR.
- H+ + L-aspartate 4-semialdehyde + NADPH → L-homoserine + NADP(+) in the cytoplasm. homoserine dehydrogenase (NADP) (EC 1.1.1.3), encoded by A0A3F2Y7I8_DEKBR.
- 2-oxoglutarate + acetyl-CoA + H2O → CoA + H+ + homocitrate in the nucleus. homocitrate synthase (EC 2.3.3.14), encoded by A0A3F2XX03_DEKBR or A0A3F2Y8A6_DEKBR.
- 2-oxoglutarate + acetyl-CoA + H2O → CoA + H+ + homocitrate in the mitochondrion. homocitrate synthase (EC 2.3.3.14), encoded by A0A3F2XX03_DEKBR or A0A3F2Y8A6_DEKBR.
- homocitrate → pmet_r_0027 in the mitochondrion. 2-methylcitrate dehydratase (arm), encoded by A0A3F2Y083_DEKBR or A0A3F2Y9C9_DEKBR.
- pmet_r_0027 [mitochondrion] + 0.00011111 prot_A0A3F2Y083 [cytoplasm] → but-1-ene-1,2,4-tricarboxylic acid [mitochondrion] + H2O [mitochondrion]. 2-methylcitrate dehydratase (No1), encoded by A0A3F2Y083_DEKBR.
- but-1-ene-1,2,4-tricarboxylic acid + H2O → pmet_r_0542 in the mitochondrion. homoacontinate hydratase (arm), encoded by A0A3F2Y5B3_DEKBR or A0A3F2Y083_DEKBR or A0A3F2XZP1_DEKBR or A0A3F2Y9C9_DEKBR.
- 0.00037037 prot_A0A3F2Y5B3 [cytoplasm] + pmet_r_0542 [mitochondrion] → homoisocitrate [mitochondrion]. homoacontinate hydratase (No1), encoded by A0A3F2Y5B3_DEKBR.
- homoisocitrate + NAD → 2-oxoadipic acid + CO2 + H+ + NADH in the mitochondrion. homoisocitrate dehydrogenase (EC 1.1.1.87), encoded by A0A3F2XZK5_DEKBR.
- homoisocitrate → pmet_r_0542_REV in the mitochondrion. homoacontinate hydratase (reversible) (arm), encoded by A0A3F2Y5B3_DEKBR or A0A3F2Y083_DEKBR or A0A3F2XZP1_DEKBR or A0A3F2Y9C9_DEKBR.
- 6.3131e-11 prot_A0A3F2Y5B3 [cytoplasm] + pmet_r_0542_REV [mitochondrion] → but-1-ene-1,2,4-tricarboxylic acid [mitochondrion] + H2O [mitochondrion]. homoacontinate hydratase (reversible) (No1), encoded by A0A3F2Y5B3_DEKBR.
- but-1-ene-1,2,4-tricarboxylic acid + H2O → pmet_r_0027_REV in the mitochondrion. 2-methylcitrate dehydratase (reversible) (arm), encoded by A0A3F2Y083_DEKBR or A0A3F2Y9C9_DEKBR.
- 0.00011111 prot_A0A3F2Y083 [cytoplasm] + pmet_r_0027_REV [mitochondrion] → homocitrate [mitochondrion]. 2-methylcitrate dehydratase (reversible) (No1), encoded by A0A3F2Y083_DEKBR.
- 0.00011111 prot_A0A3F2Y9C9 [cytoplasm] + pmet_r_0027_REV [mitochondrion] → homocitrate [mitochondrion]. 2-methylcitrate dehydratase (reversible) (No2), encoded by A0A3F2Y9C9_DEKBR.
- 6.3131e-11 prot_A0A3F2Y083 [cytoplasm] + pmet_r_0542_REV [mitochondrion] → but-1-ene-1,2,4-tricarboxylic acid [mitochondrion] + H2O [mitochondrion]. homoacontinate hydratase (reversible) (No2), encoded by A0A3F2Y083_DEKBR.
- 6.3131e-11 prot_A0A3F2XZP1 [cytoplasm] + pmet_r_0542_REV [mitochondrion] → but-1-ene-1,2,4-tricarboxylic acid [mitochondrion] + H2O [mitochondrion]. homoacontinate hydratase (reversible) (No3), encoded by A0A3F2XZP1_DEKBR.
- 0.00011111 prot_A0A3F2Y9C9 [cytoplasm] + pmet_r_0542_REV [mitochondrion] → but-1-ene-1,2,4-tricarboxylic acid [mitochondrion] + H2O [mitochondrion]. homoacontinate hydratase (reversible) (No4), encoded by A0A3F2Y9C9_DEKBR.
- 0.00011111 prot_A0A3F2Y083 [cytoplasm] + pmet_r_0542 [mitochondrion] → homoisocitrate [mitochondrion]. homoacontinate hydratase (No2), encoded by A0A3F2Y083_DEKBR.
- 0.00011111 prot_A0A3F2XZP1 [cytoplasm] + pmet_r_0542 [mitochondrion] → homoisocitrate [mitochondrion]. homoacontinate hydratase (No3), encoded by A0A3F2XZP1_DEKBR.
- 0.00011111 prot_A0A3F2Y9C9 [cytoplasm] + pmet_r_0542 [mitochondrion] → homoisocitrate [mitochondrion]. homoacontinate hydratase (No4), encoded by A0A3F2Y9C9_DEKBR.
- pmet_r_0027 [mitochondrion] + 0.00011111 prot_A0A3F2Y9C9 [cytoplasm] → but-1-ene-1,2,4-tricarboxylic acid [mitochondrion] + H2O [mitochondrion]. 2-methylcitrate dehydratase (No2), encoded by A0A3F2Y9C9_DEKBR.
- 2-oxoadipic acid + L-glutamate → 2-oxoglutarate + L-2-aminoadipate in the cytoplasm. 2-aminoadipate transaminase (EC 2.6.1.39, 2.6.1.57, 2.6.1.7), encoded by A0A3F2Y4N4_DEKBR or Dekkera_bruxellensis@Seq_4663 or A0A3F2YAC1_DEKBR.
- 2-oxoglutarate + L-phenylalanine → keto-phenylpyruvate + L-glutamate in the cytoplasm. phenylalanine transaminase (EC 2.6.1.39, 2.6.1.57), encoded by Dekkera_bruxellensis@Seq_4663.
- keto-phenylpyruvate + L-glutamate → 2-oxoglutarate + L-phenylalanine in the cytoplasm. phenylalanine transaminase (reversible) (EC 2.6.1.39, 2.6.1.57), encoded by Dekkera_bruxellensis@Seq_4663.
- 2-oxoglutarate + L-tryptophan → indole-3-pyruvate + L-glutamate in the cytoplasm. tryptophan transaminase (EC 2.6.1.39, 2.6.1.57), encoded by Dekkera_bruxellensis@Seq_4663.
- H+ + L-allysine + L-glutamate + NADPH → H2O + L-saccharopine + NADP(+) in the cytoplasm. saccharopine dehydrogenase (NADP, L-glutamate forming) (EC 1.5.1.10), encoded by A0A3F2Y287_DEKBR.
- H2O + L-saccharopine + NAD + 1.4775e-05 prot_A0A3F2Y6B9 → 2-oxoglutarate + H+ + L-lysine + NADH in the cytoplasm. saccharopine dehydrogenase (NAD, L-lysine forming) (No1), encoded by A0A3F2Y6B9_DEKBR.
- 2-oxoglutarate + L-2-aminoadipate → 2-oxoadipic acid + L-glutamate in the cytoplasm. 2-aminoadipate transaminase (reversible) (EC 2.6.1.39, 2.6.1.57, 2.6.1.7), encoded by A0A3F2Y4N4_DEKBR or Dekkera_bruxellensis@Seq_4663 or A0A3F2YAC1_DEKBR.
- 3-(4-hydroxyphenyl)pyruvate + L-glutamate → 2-oxoglutarate + L-tyrosine in the cytoplasm. tyrosine transaminase (EC 2.6.1.39, 2.6.1.57), encoded by Dekkera_bruxellensis@Seq_4663.
- 2-oxoglutarate + L-tyrosine → 3-(4-hydroxyphenyl)pyruvate + L-glutamate in the cytoplasm. tyrosine transaminase (reversible) (EC 2.6.1.39, 2.6.1.57), encoded by Dekkera_bruxellensis@Seq_4663.
- ATP + H+ + L-2-aminoadipate + NADPH → AMP + diphosphate + L-allysine + NADP(+) in the cytoplasm. L-aminoadipate-semialdehyde dehydrogenase (NADPH) (EC 1.2.1.31, 1.2.1.95, 2.7.8.7), encoded by A0A3F2XX74_DEKBR and Dekkera_bruxellensis@Seq_4316.